AMP biosynthesis via salvage pathway in Rhamnella rubrinervis

Class: Purine metabolism. Proteins placed by automatic annotation (unreviewed entries).

Sub-pathway: AMP from adenine
Step 1 of 1: adenine phosphoribosyltransferase (EC 2.4.2.7). Genes: FNV43_RR11741 (A0A8K0H6C6), FNV43_RR12280 (A0A8K0H7G1), FNV43_RR09086 (A0A8K0MJW4)
  AMP + diphosphate = 5-phospho-alpha-D-ribose 1-diphosphate + adenine [RHEA:16609]

Sub-pathway: AMP from adenosine
Step 1 of 1: adenosine kinase (EC 2.7.1.20). Genes: FNV43_RR17074 (A0A8K0MEF7)
  adenosine + ATP = AMP + ADP + H(+) [RHEA:20824]
